Valine, leucine, and isoleucine metabolism in Marinobacter subterrani JG233
Subsystem of EMBL GEMs Marinobacter subterrani JG233, a genome-scale metabolic model of Marinobacter subterrani JG233. It holds 21 reactions and 16 genes.
The model file names no subsystems; reactions are grouped by the subsystem or pathway that their identifiers have in BiGG, VMH, KEGG or MetaCyc, so a group may be only a fragment of its pathway.

1. 3-hydroxyisobutyryl-CoA hydrolase, EC 3.1.2.4
   H2O + (S)-3-Hydroxyisobutyryl-CoA -> Coenzyme A + H+ + 3-Hydroxy-2-methylpropanoate  (cytosol)

2. 3-hydroxyisobutyrate dehydrogenase, EC 1.1.1.35
   Nicotinamide adenine dinucleotide + 3-Hydroxy-2-methylpropanoate -> H+ + Nicotinamide adenine dinucleotide - reduced + (S)-Methylmalonate semialdehyde  (cytosol)
   Genes: WP_048495208.1

3. Acyl CoA dehydrogenase  isobutyryl CoA, EC 1.3.99.2
   O2 + 2 Isobutyryl-CoA -> 2 H2O + 2 2-Methylprop-2-enoyl-CoA  (cytosol)
   Genes: WP_048495211.1

4. Dihydroxy-acid dehydratase (2,3-dihydroxy-3-methylbutanoate), EC 4.2.1.9
   (R)-2,3-Dihydroxy-3-methylbutanoate -> 3-Methyl-2-oxobutanoate + H2O  (cytosol)
   Genes: WP_048496585.1 or WP_048498054.1

5. 2-isopropylmalate synthase, EC 2.3.3.13
   3-Methyl-2-oxobutanoate + Acetyl-CoA + H2O -> 3-Carboxy-3-hydroxy-4-methylpentanoate + Coenzyme A + H+  (cytosol)
   Genes: WP_048494875.1 or WP_048497881.1

6. 2-isopropylmalate hydratase, EC 4.2.1.33
   2-Isopropylmaleate + H2O <-> 3-Carboxy-3-hydroxy-4-methylpentanoate  (cytosol)
   Genes: WP_048494733.1 and WP_048494734.1

7. Valine dehydrogenase, EC 1.4.1.23, 1.4.1.9
   H2O + Nicotinamide adenine dinucleotide + L-Valine <-> 3-Methyl-2-oxobutanoate + H+ + Nicotinamide adenine dinucleotide - reduced + Ammonium  (cytosol)
   Genes: WP_048497051.1

8. Valine transaminase, EC 2.6.1.6
   2-Oxoglutarate + L-Valine <-> 3-Methyl-2-oxobutanoate + L-Glutamate  (cytosol)
   Genes: WP_048497788.1

9. Valine-pyruvate aminotransferase, EC 2.6.1.66
   3-Methyl-2-oxobutanoate + L-Alanine -> Pyruvate + L-Valine  (cytosol)
   Genes: WP_048494239.1

10. 2-aceto-2-hydroxybutanoate synthase, EC 2.2.1.6
   2-Oxobutanoate + H+ + Pyruvate -> (S)-2-Aceto-2-hydroxybutanoate + CO2  (cytosol)
   Genes: WP_048497876.1 and WP_048497877.1

11. Ketol-acid reductoisomerase (2-Acetolactate), EC 1.1.1.86
   (S)-2-Aceto-2-hydroxybutanoate + H+ + Nicotinamide adenine dinucleotide phosphate - reduced <-> (R)-2,3-Dihydroxy-3-methylpentanoate + Nicotinamide adenine dinucleotide phosphate  (cytosol)
   Genes: WP_048497878.1

12. Dihydroxy-acid dehydratase (2,3-dihydroxy-3-methylpentanoate), EC 4.2.1.9
   (R)-2,3-Dihydroxy-3-methylpentanoate -> (S)-3-Methyl-2-oxopentanoate + H2O  (cytosol)
   Genes: WP_048496585.1 or WP_048498054.1

13. Isoleucine transaminase, EC 2.6.1.42
   2-Oxoglutarate + L-Isoleucine <-> (S)-3-Methyl-2-oxopentanoate + L-Glutamate  (cytosol)
   Genes: WP_048497788.1

14. Leucine transaminase (irreversible), EC 2.6.1.67
   4-Methyl-2-oxopentanoate + L-Glutamate -> 2-Oxoglutarate + L-Leucine  (cytosol)
   Genes: WP_048497788.1

15. L leucine dehydrogenase, EC 1.4.1.9
   H2O + L-Leucine + Nicotinamide adenine dinucleotide <-> 4-Methyl-2-oxopentanoate + H+ + Nicotinamide adenine dinucleotide - reduced + Ammonium  (cytosol)
   Genes: WP_048497051.1

16. Acetolactate synthase, EC 2.2.1.6
   H+ + 2 Pyruvate -> (S)-2-Acetolactate + CO2  (cytosol)
   Genes: WP_048497876.1 and WP_048497877.1

17. Ketol-acid reductoisomerase (2,3-dihydroxy-3-methylbutanoate), EC 1.1.1.86
   (R)-2,3-Dihydroxy-3-methylbutanoate + Nicotinamide adenine dinucleotide phosphate <-> (S)-2-Acetolactate + H+ + Nicotinamide adenine dinucleotide phosphate - reduced  (cytosol)
   Genes: WP_048497878.1

18. 3-isopropylmalate dehydrogenase, EC 1.1.1.85
   3-Carboxy-2-hydroxy-4-methylpentanoate + Nicotinamide adenine dinucleotide -> 3-Carboxy-4-methyl-2-oxopentanoate + H+ + Nicotinamide adenine dinucleotide - reduced  (cytosol)
   Genes: WP_048494731.1

19. 2-Oxo-4-methyl-3-carboxypentanoate decarboxylation, EC 1.1.1.85
   3-Carboxy-4-methyl-2-oxopentanoate + H+ -> 4-Methyl-2-oxopentanoate + CO2  (cytosol)
   Genes: none (spontaneous)

20. 3-isopropylmalate dehydratase, EC 4.2.1.33
   3-Carboxy-2-hydroxy-4-methylpentanoate <-> 2-Isopropylmaleate + H2O  (cytosol)
   Genes: WP_048494733.1 and WP_048494734.1

21. L-threonine deaminase, EC 4.3.1.19
   L-Threonine -> 2-Oxobutanoate + Ammonium  (cytosol)
   Genes: WP_048496454.1

Genes: WP_048497876.1, WP_048497877.1, WP_048495211.1, WP_048496585.1, WP_048498054.1, WP_048495208.1, WP_048497788.1, WP_048494731.1, WP_048494733.1, WP_048494734.1, WP_048494875.1, WP_048497881.1, WP_048497878.1, WP_048497051.1, WP_048496454.1, WP_048494239.1